superpathway of adenosine nucleotides de novo biosynthesis I

Organism: Arabidopsis halleri
Source: AhalleriCyc enzyme list, placed on PMN pathways by enzyme name (computationally predicted pathway/genome database)

Steps:
[adenosine ribonucleotides de novo biosynthesis]
1. L-aspartate + IMP + GTP => adenylosuccinate + phosphate + GDP + 2 H+ (EC 6.3.4.4; ADENYLOSUCCINATE-SYNTHASE-RXN)
   enzyme: adenylosuccinate synthetase, encoded by Ah4G08250, Ah5G28370
2. adenylosuccinate => AMP + fumarate (EC 4.3.2.2; AMPSYN-RXN)
   enzyme: adenylosuccinate lyase, encoded by Ah7G24420, Ah3G32570
3. ATP + AMP <=> 2 ADP (EC 2.7.4.3; ADENYL-KIN-RXN)
   enzyme: adenylate kinase, encoded by Ah8G27080, Ah8G30650, Ah4G24200, Ah4G26810, Ah3G07780, Ah7G34030, Ah8G10300, Ah8G14080
[adenosine deoxyribonucleotides de novo biosynthesis I]
4. ADP + a reduced thioredoxin => dADP + an oxidized thioredoxin + H2O (EC 1.17.4.1; ADPREDUCT-RXN)
5. ATP + dADP => ADP + dATP (EC 2.7.4.6; DADPKIN-RXN)
   no enzyme is linked to this step in the database

Genes (12): Ah4G08250, Ah5G28370, Ah7G24420, Ah3G32570, Ah8G27080, Ah8G30650, Ah4G24200, Ah4G26810, Ah3G07780, Ah7G34030, Ah8G10300, Ah8G14080

Identifier: PWY-7229
Pathway class: Purine Nucleotide De Novo Biosynthesis
Sub-pathways: adenosine ribonucleotides de novo biosynthesis
Linked pathways: L-aspartate -> L-aspartate biosynthesis; IMP -> Inosine-5'-phosphate Biosynthesis
Evidence in the reference record: computational

Summary (from the reference record of this pathway):
The first purine nucleotide that is synthesized de novo is IMP (IMP). IMP is converted to adenylo-succinate by the enzyme adenylosuccinate synthetase, and the latter is converted to the first adenosine nucleotide, AMP (AMP), by the action of adenylosuccinate lyase. AMP is phosphorylated to ADP and subsequently to ATP. While the first phosphorylation is catalyzed by the dedicated enzyme adenylate kinase, reactions that convert ADP to ATP are numerous and found in multiple pathways, including fueling pathways such as anaerobic respiration, TCA-aerobic respiration, fermentation, and glycolysis. However, a major source for this conversion is the ATP synthase complex, which is membrane bound and utilizes the proton gradient across membranes to phosphorylate ADP. This is the reaction depicted in this pathway. ADP can also be converted to the deoxy form dADP (dADP) by the enzyme nucleoside diphosphate reductase. Once formed, dADP can be phosphorylated into the DNA building block dATP by the broad substrate range enzyme nucleoside diphosphate kinase. In bacterial systems genetic studies indicate that the majority of de novo purine biosynthetic genes are unlinked but may act as a single unit of regulation controlled by the `purR' repressor protein [PMID 2404765].
